N-acetylneuraminate degradation in Streptomyces tateyamensis

Class: Amino-sugar metabolism. Proteins placed by automatic annotation (unreviewed entries).

Sub-pathway: D-fructose 6-phosphate from N-acetylneuraminate
Step 5 of 5: glucosamine-6-phosphate deaminase (EC 3.5.99.6). Genes: nagB (C7C46_04730, A0A2V4NUH5)
  alpha-D-glucosamine 6-phosphate + H2O = beta-D-fructose 6-phosphate + NH4(+) [RHEA:12172]
